Pathway: Exopolysaccharide biosynthesis - Streptomyces alboniger
KEGG pathway salw00543
Organism: Streptomyces alboniger (Prokaryotes > Bacteria > Actinomycetota > Streptomyces)
Derived from the reference map by orthology, which does not show that the pathway is active here.
Class: Metabolism > Glycan biosynthesis and metabolism

Genes
CP975_24495: undecaprenyl/decaprenyl-phosphate alpha-N-acetylglucosaminyl 1-phosphate transferase [K02851; EC 2.7.8.33, 2.7.8.35]
